Organism: Spirodela polyrhiza
Source: SpirodelaCyc enzyme list, placed on PMN pathways by enzyme name (computationally predicted pathway/genome database)

Steps:
1. UDP-α-D-glucose + cellulose => cellulose + UDP (EC 2.4.1.12)
   enzyme: cellulose synthase, encoded by SPIPO12G0017700, SPIPO12G0017600, SPIPO24G0014100, SPIPO5G0010900, SPIPO5G0034700, SPIPO2G0071200, SPIPO21G0003800, SPIPO19G0006000, SPIPO10G0054800, SPIPO12G0018100, SPIPO27G0020300, SPIPO7G0043900, SPIPO17G0047000, SPIPO7G0044000, SPIPO26G0026600, SPIPO26G0026300, SPIPO0G0105200

Genes (17): SPIPO12G0017700, SPIPO12G0017600, SPIPO24G0014100, SPIPO5G0010900, SPIPO5G0034700, SPIPO2G0071200, SPIPO21G0003800, SPIPO19G0006000, SPIPO10G0054800, SPIPO12G0018100, SPIPO27G0020300, SPIPO7G0043900, SPIPO17G0047000, SPIPO7G0044000, SPIPO26G0026600, SPIPO26G0026300, SPIPO0G0105200

The pathway described above is: cellulose biosynthesis

Identifier: PWY-1001
Pathway class: Primary Cell Wall; Polysaccharide Biosynthesis; Secondary Cell Wall
Evidence in the reference record: experimental

Summary (from the reference record of this pathway):
Cellulose is present universally in the cell walls of plants. It accounts for about 20% (by weight) of the primary cell walls and about 50% of the secondary cell walls. The primary structure of cellulose is a linear array of D-glucose joined by beta (1,4) glycosyl linkage. The biosynthesis of cellulose is catalyzed by the cellulose synthase enzyme complex which is visualized as rosettes located in the plasma membrane. It is proposed that each rosette is composed of six subunits, and each rosette subunit in turn is composed of 6 cellulose synthases. Each individual cellulose synthase catalyzes the formation of one glucan chain which then associates with neighbor chains of the same rosette to form cellulose microfibrils [PMID 12514238]. In Arabidopsis, at least six cellulose synthase genes were shown to be required in cellulose synthesis. CesA1, CesA3, and CesA6 are involved in cellulose biosynthesis in the primary walls. CesA4, CesA7, and CesA8 are involved in cellulose synthesis in the secondary walls. Mutant and mutant complementation analysis indicate that these isoforms of cellulose synthase are not functionally redundant. UDP-glucose channeled from sucrose degradation is the substrate for cellulose synthesis. It was hypothesized that cellulose synthesis needs a primer. Recent work in cotton has shown that sitosterol-beta-glucose can serve as a primer. UDP-glucose can be used to form sterol cellodextrins from sitosterol-beta-glucose, presumably catalyzed by a cellulose synthase [PMID 11778054]. In addition to cellulose synthase, endo-1,4-beta-glucanase is also required in cellulose biosynthesis. It is possibly involved in trimming off defective glucans from the growing microfibrils, or cleaving off the sitosterol-beta-glucose primer from the growing glucan chains [PMID 11351091].
